Organism: Acetobacter aceti. Proteins placed by automatic annotation (unreviewed entries).

Member: enoyl-[acyl-carrier-protein] reductase (NADH) (EC 1.3.1.9). Genes: A0U92_05480 (A0A1U9KKL9)
  a 2,3-saturated acyl-[ACP] + NAD(+) = a (2E)-enoyl-[ACP] + NADH + H(+) [RHEA:10240]
Member: beta-ketoacyl-[acyl-carrier-protein] synthase III (EC 2.3.1.180). Genes: fabH (A0U92_14075, A0A1U9KIS9)
  malonyl-[ACP] + acetyl-CoA + H(+) = 3-oxobutanoyl-[ACP] + CO2 + CoA [RHEA:12080]
Member: 3-oxoacyl-[acyl-carrier-protein] reductase (EC 1.1.1.100). Genes: A0U92_06290 (A0A1U9KFC3)
  a (3R)-hydroxyacyl-[ACP] + NADP(+) = a 3-oxoacyl-[ACP] + NADPH + H(+) [RHEA:17397]
Member: beta-ketoacyl-[acyl-carrier-protein] synthase I (EC 2.3.1.41); beta-ketoacyl-[acyl-carrier-protein] synthase II (EC 2.3.1.179). Genes: A0U92_06300 (A0A1U9KF71)
  a fatty acyl-[ACP] + malonyl-[ACP] + H(+) = a 3-oxoacyl-[ACP] + holo-[ACP] + CO2 [RHEA:22836]
  (9Z)-hexadecenoyl-[ACP] + malonyl-[ACP] + H(+) = 3-oxo-(11Z)-octadecenoyl-[ACP] + holo-[ACP] + CO2 [RHEA:55040]
Other members. Genes: A0U92_04175 (A0A1U9KE58), acpP (A0U92_06295, A0A1U9KFF5), A0U92_14715 (A0A1U9KJ32)

Pathway: fatty acid biosynthesis (lipid metabolism) in Acetobacter aceti.
